# Autophagy - animal - Branchiostoma floridae (Florida lancelet)
KEGG pathway bfo04140
Organism: Branchiostoma floridae (Florida lancelet) (Eukaryotes > Animals > other Chordates > Cephalochordates)
Projected from a reference pathway through KEGG orthologs, so not all of it need apply to this organism.
Class: Cellular Processes > Transport and catabolism

Autophagy (or macroautophagy) is a cellular catabolic pathway involving in protein degradation, organelle turnover, and non-selective breakdown of cytoplasmic components, which is evolutionarily conserved among eukaryotes and exquisitely regulated. This progress initiates with production of the autophagosome, a double-membrane intracellular structure of reticular origin that engulfs cytoplasmic contents and ultimately fuses with lysosomes for cargo degradation. Autophagy is regulated in response to extra- or intracellular stress and signals such as starvation, growth factor deprivation and ER stress. Constitutive level of autophagy plays an important role in cellular homeostasis and maintains quality control of essential cellular components.

[Interactions and regulation (reference wiring, genes placed by orthology)]
  Key: -> activation, -| inhibition, => induced expression, =| repressed expression, --- binding, -+- dissociation, ..> indirect effect, -/- lost interaction, ... state change.
  118411114 [PTEN] -| Phosphatidylinositol-3,4,5-trisphosphate (dephosphorylation)
  Phosphatidylinositol-3,4,5-trisphosphate -> 118428892 [PDPK1]
  118428892 [PDPK1] -> 118412491 [AKT] (phosphorylation)
  118412491 [AKT] -| the complex of 118428499 [TSC2] + 118420790 [TSC1] (phosphorylation)
  the complex of 118428499 [TSC2] + 118420790 [TSC1] -| 118422947 [RHEB]
  118422947 [RHEB] -> the complex of 118429076 [RAPTOR] + 118429203 [DEPTOR] + 118430523 [MTOR] + 118412296 [AKT1S1] + 118429712 [MLST8]
  the complex of 118429076 [RAPTOR] + 118429203 [DEPTOR] + 118430523 [MTOR] + 118412296 [AKT1S1] + 118429712 [MLST8] -> 118428157 [IGBP1]; 118425804 [RPS6KB]
  the complex of 118429076 [RAPTOR] + 118429203 [DEPTOR] + 118430523 [MTOR] + 118412296 [AKT1S1] + 118429712 [MLST8] -| 118403708 [ATG13] (phosphorylation)
  118425804 [RPS6KB] -| 118404526 [IRS1] (indirect effect)
  118404526 [IRS1] -> 118430307 [PIK3CA_B_D]/118430400 [PIK3CA_B_D]/118432571 [PIK3R1_2_3]
  118430307 [PIK3CA_B_D]/118430400 [PIK3CA_B_D]/118432571 [PIK3R1_2_3] -> Phosphatidylinositol-3,4,5-trisphosphate (phosphorylation)
  118428157 [IGBP1] -> 118411223 [PPP2C]
  118403708 [ATG13] -> 118424165 [ATG9]; 118416263 [ATG14L]; 118426473 [VMP1]
  118403708 [ATG13] --- 118409822 [RB1CC1]
  118409822 [RB1CC1] -> 118427381 [ATG16L1]
  118426473 [VMP1] -> 118405840 [BECN]
  118405840 [BECN] -> 118403778 [NRBF2]; 118409779 [PIK3C3]
  118403778 [NRBF2] -> 118409779 [PIK3C3]
  118409779 [PIK3C3] -> 1-Phosphatidyl-D-myo-inositol (phosphorylation)
  118416263 [ATG14L] -> 118403778 [NRBF2]
  118416263 [ATG14L] --- 118405840 [BECN]
  118413193 [KRAS] group (118413193 [KRAS], 118430016 [NRAS], 118412688 [MRAS], 118424176 [MRAS], 118406358 [RRAS2]) -> 118428892 [PDPK1] (indirect effect)
  118408739 [MAP2K1] -> 118425949 [ERK] (phosphorylation)
  118425949 [ERK] -> the complex of 118428499 [TSC2] + 118420790 [TSC1] (phosphorylation)
  118429203 [DEPTOR] -| 118430523 [MTOR]
  118406958 [TBK1]/118428072 [TBK1] -> 118408047 [SMCR8] (phosphorylation)
  the complex of 118432310 [C9ORF72] + 118405904 [WDR41] + 118408047 [SMCR8] -> 118411962 [RAB8A]/118408493 [RAB39B]
  118411962 [RAB8A]/118408493 [RAB39B] --- GDP
  118411962 [RAB8A]/118408493 [RAB39B] --- GTP
  118411962 [RAB8A]/118408493 [RAB39B] -> 118419585 [SQSTM1]
  118419172 [RAB1A] -> 118432310 [C9ORF72]
  118432310 [C9ORF72] --- 118403708 [ATG13]; 118409822 [RB1CC1]
  118417153 [HIF1A] -> 118413284 [BNIP3] (indirect effect)
  118413284 [BNIP3] -| 118422947 [RHEB]; 118424156 [BCL2L1]/118428857 [BCL2L1]/118429449 [BCL2L1]
  118424156 [BCL2L1]/118428857 [BCL2L1]/118429449 [BCL2L1] -| 118405840 [BECN]
  118416645 [PRKCD] -> 118411418 [JNK]
  118411418 [JNK] -| 118424156 [BCL2L1]/118428857 [BCL2L1]/118429449 [BCL2L1] (phosphorylation)
  the complex of 118427437 [RRAGA_B] + 118404226 [RRAGC_D] -> the complex of 118429076 [RAPTOR] + 118429203 [DEPTOR] + 118430523 [MTOR] + 118412296 [AKT1S1] + 118429712 [MLST8]
  118429712 [MLST8] --- 118430523 [MTOR]
  118413818 [ATG2] --- 118428714 [WIPI1_2]/118414643 [WDR45]/118429463 [WDR45]
  118428714 [WIPI1_2]/118414643 [WDR45]/118429463 [WDR45] -> 118427381 [ATG16L1]
  118432534 [STK11] -> 118431728 [PRKAA] (phosphorylation)
  118431728 [PRKAA] -> the complex of 118428499 [TSC2] + 118420790 [TSC1] (phosphorylation)
  118431728 [PRKAA] -| 118429076 [RAPTOR] (phosphorylation)
  118429076 [RAPTOR] --- 118430523 [MTOR]
  118408988 [CAMKK2] -> 118431728 [PRKAA] (phosphorylation)
  118423204 [MAP3K7] -> 118431728 [PRKAA] (phosphorylation)
  118431338 [PKA] -| 118431728 [PRKAA]; 118403708 [ATG13]; 118417760 [GABARAP] group (118417760 [GABARAP], 118430666 [GABARAP], 118413780 [MAP1LC], 118417029 [MAP1LC]) (phosphorylation)
  118431338 [PKA] -> 118412296 [AKT1S1] (phosphorylation)
  118412296 [AKT1S1] -| 118430523 [MTOR]; 118429076 [RAPTOR]
  118415973 [ITPR1] -| 118405840 [BECN]
  118414217 [AMBRA1] -> 118405840 [BECN] (phosphorylation)
  118414217 [AMBRA1] -> 118414689 [TRAF6]
  118405452 [STX17] -> 118416263 [ATG14L]
  118418867 [SUPT20H] -> 118424165 [ATG9]
  118427727 [UVRAG]/118428041 [UVRAG] -| 118416263 [ATG14L] (indirect effect)
  118427727 [UVRAG]/118428041 [UVRAG] -> 118415137 [RUBCN]; 118405840 [BECN]
  118415137 [RUBCN] -| 118409779 [PIK3C3] (indirect effect)
  118418587 [ERN1] -> 118411418 [JNK] (indirect effect)
  118409008 [EIF2AK3] -> 118410129 [EIF2S1] (phosphorylation)
  118420962 [EIF2AK4] -> 118410129 [EIF2S1] (phosphorylation)
  118407683 [DAPK]/118407684 [DAPK] -> 118405840 [BECN] (phosphorylation)
  118430302 [PIK3R4] -> 118409779 [PIK3C3]
  118425471 [MTMR3_4] -| 1-Phosphatidyl-1D-myo-inositol 3-phosphate (dephosphorylation)
  1-Phosphatidyl-1D-myo-inositol 3-phosphate -> 118428714 [WIPI1_2]/118414643 [WDR45]/118429463 [WDR45]; 118420436 [ZFYVE1]
  118415882 [MTMR14] -| 1-Phosphatidyl-1D-myo-inositol 3-phosphate (dephosphorylation)
  118415392 [ATG7] -> 118411982 [ATG12]; 118417760 [GABARAP] group
  118411982 [ATG12] --- 118423270 [ATG5]
  118432047 [ATG10L] -> 118411982 [ATG12]
  118427381 [ATG16L1] --- the complex of 118423270 [ATG5] + 118411982 [ATG12]
  118419737 [RAB33B] -> 118427381 [ATG16L1]
  the complex of 118411982 [ATG12] + 118423270 [ATG5] + 118427381 [ATG16L1] -> 118427776 [ATG3]
  the complex of 118411982 [ATG12] + 118423270 [ATG5] + 118427381 [ATG16L1] -> 118417760 [GABARAP] group (indirect effect)
  118427776 [ATG3] -> 118417760 [GABARAP] group
  118427414 [ATG4]/118431789 [ATG4] -> 118417760 [GABARAP] group
  Phosphatidylethanolamine --- 118417760 [GABARAP] group
  118417760 [GABARAP] group --- 118419585 [SQSTM1] group (118419585 [SQSTM1], 118406101 [NBR1], 118406102 [NBR1], 118403141 [TAX1BP1], 118412670 [WDFY3])
  118419585 [SQSTM1] group --- 118418871 [RP-L40e] group (118418871 [RP-L40e], 118411343 [RP-S27Ae], 118409505 [UBB], 118407436 [UBB_C], 118419135 [UBB_C], 118423085 [UBB_C])
  118405452 [STX17] --- 118423582 [SNAP29]
  118414537 [YKT6] --- 118423582 [SNAP29]
  118417760 [GABARAP] group --- 118413113 [EPG5]; 118429890 [PLEKHM1]; 118404162 [VPS11] group (118404162 [VPS11], 118427888 [VPS16], 118419574 [VPS18], 118426055 [VPS33A], 118425715 [VPS39], 118424721 [VPS41]); 118421179 [BIRC6]; 118405344 [GORASP]
  118413113 [EPG5] --- 118408968 [RAB7A]
  118405344 [GORASP] --- 118411121 [LAMP1_2] group (118411121 [LAMP1_2], 118411123 [LAMP1_2], 118411167 [LAMP1_2], 118411342 [LAMP1_2], 118426854 [LAMP1_2], 118427310 [LAMP1_2])
  118404162 [VPS11] group --- 118408968 [RAB7A]
  118429890 [PLEKHM1] --- 118408968 [RAB7A]

[Genes]
  118403141: tax1-binding protein 1 homolog [K21347]
  118403708: autophagy-related protein 13-like [K08331]
  118403778: nuclear receptor-binding factor 2-like [K21246]
  118404162: vacuolar protein sorting-associated protein 11 homolog [K20179]
  118404226: ras-related GTP-binding protein C-like isoform X1 [K16186]
  118404526: insulin receptor substrate 1-B-like isoform X1 [K16172]
  118404562: cathepsin B-like isoform X1 [K01363; EC 3.4.22.1]
  118405344: Golgi reassembly-stacking protein 2-like isoform X1 [K26797]
  118405452: syntaxin-17-like [K08491]
  118405840: beclin-1-like isoform X1 [K08334]
  118405904: WD repeat-containing protein 41-like [K23610]
  118406101: next to BRCA1 gene 1 protein-like isoform X1 [K17987]
  118406102: next to BRCA1 gene 1 protein-like isoform X1 [K17987]
  118406160: digestive cysteine proteinase 1-like [K01365; EC 3.4.22.15]
  118406260: cathepsin L1-like [K01365; EC 3.4.22.15]
  118406358: ras-related protein R-Ras2-like [K07830]
  118406958: serine/threonine-protein kinase TBK1-like [K05410; EC 2.7.11.10]
  118407207: lysosomal aspartic protease-like [K01379; EC 3.4.23.5]
  118407436: polyubiquitin 11-like [K08770]
  118407683: death-associated protein kinase 1-like [K08803; EC 2.7.11.1]
  118407684: death-associated protein kinase 1-like [K08803; EC 2.7.11.1]
  118408047: uncharacterized protein LOC118408047 [K23611]
  118408493: ras-related protein Rab-39B-like [K07925]
  118408739: LOW QUALITY PROTEIN: dual specificity mitogen-activated protein kinase kinase 1-like [K04368; EC 2.7.12.2]
  118408968: ras-related protein Rab-7a-like [K07897; EC 3.6.5.2]
  118408988: calcium/calmodulin-dependent protein kinase kinase 2-like [K07359; EC 2.7.11.17]
  118409008: eukaryotic translation initiation factor 2-alpha kinase 3-like [K08860; EC 2.7.11.1]
  118409505: polyubiquitin-B [K04551]
  118409779: phosphatidylinositol 3-kinase catalytic subunit type 3-like [K00914; EC 2.7.1.137]
  118409822: RB1-inducible coiled-coil protein 1-like isoform X1 [K17589]
  118410129: eukaryotic translation initiation factor 2 subunit 1-like [K03237]
  118410421: lysosomal aspartic protease-like [K01379; EC 3.4.23.5]
  118411114: phosphatidylinositol 3,4,5-trisphosphate 3-phosphatase and dual-specificity protein phosphatase PTEN-like isoform X1 [K01110; EC 3.1.3.16, 3.1.3.48, 3.1.3.67]
  118411121: lysosome-associated membrane glycoprotein 1-like [K06528]
  118411123: lysosome-associated membrane glycoprotein 1-like [K06528]
  118411167: lysosome-associated membrane glycoprotein 1-like [K06528]
  118411223: serine/threonine-protein phosphatase 2A catalytic subunit beta isoform [K04382; EC 3.1.3.16]
  118411258: cathepsin D-like [K01379; EC 3.4.23.5]
  118411342: lysosome-associated membrane glycoprotein 1-like [K06528]
  118411343: ubiquitin-40S ribosomal protein S27a [K02977]
  118411418: mitogen-activated protein kinase 8-like isoform X1 [K04440; EC 2.7.11.24]
  118411962: ras-related protein Rab-8A-like isoform X1 [K07901]
  118411982: ubiquitin-like protein ATG12 [K08336]
  118412296: uncharacterized protein LOC118412296 [K16184]
  118412491: RAC-gamma serine/threonine-protein kinase-like isoform X1 [K04456; EC 2.7.11.1]
  118412670: WD repeat and FYVE domain-containing protein 3-like isoform X1 [K22262]
  118412688: ras-like protein rasG [K07831]
  118413113: ectopic P granules protein 5 homolog [K23883]
  118413193: GTPase HRas-like [K07827]
  118413284: BCL2/adenovirus E1B 19 kDa protein-interacting protein 3-like isoform X1 [K15464]
  118413780: microtubule-associated proteins 1A/1B light chain 3C-like [K10435]
  118413818: autophagy-related protein 2 homolog B-like isoform X1 [K17906]
  118414060: lysosomal aspartic protease-like isoform X1 [K01379; EC 3.4.23.5]
  118414217: activating molecule in BECN1-regulated autophagy protein 1-like isoform X1 [K17985]
  118414537: synaptobrevin homolog YKT6-like [K08516]
  118414643: WD repeat domain phosphoinositide-interacting protein 4-like isoform X1 [K22991]
  118414689: TNF receptor-associated factor 6-B-like [K03175; EC 2.3.2.27]
  118415137: run domain Beclin-1-interacting and cysteine-rich domain-containing protein-like isoform X1 [K19330]
  118415392: ubiquitin-like modifier-activating enzyme ATG7 [K08337]
  118415882: myotubularin-related protein 14-like isoform X1 [K18086; EC 3.1.3.64, 3.1.3.95]
  118415973: LOW QUALITY PROTEIN: inositol 1,4,5-trisphosphate receptor-like [K04958]
  118416263: beclin 1-associated autophagy-related key regulator-like isoform X1 [K17889]
  118416645: protein kinase C delta type-like [K06068; EC 2.7.11.13]
  118417029: microtubule-associated proteins 1A/1B light chain 3A-like [K10435]
  118417153: hypoxia-inducible factor 1-alpha-like [K08268]
  118417760: gamma-aminobutyric acid receptor-associated protein-like 2 [K08341]
  118418587: LOW QUALITY PROTEIN: serine/threonine-protein kinase/endoribonuclease IRE1-like [K08852; EC 2.7.11.1, 3.1.26.-]
  118418867: transcription factor SPT20 homolog isoform X1 [K21245]
  118418871: ubiquitin-60S ribosomal protein L40 [K02927]
  118419135: polyubiquitin-C [K08770]
  118419172: ras-related protein Rab-1A [K07874]
  118419574: LOW QUALITY PROTEIN: vacuolar protein sorting-associated protein 18 homolog [K20181]
  118419585: sequestosome-1-like isoform X1 [K14381]
  118419737: putative Ras-related protein Rab-33 [K07920]
  118420436: zinc finger FYVE domain-containing protein 1-like isoform X1 [K17603]
  118420790: hamartin-like [K07206]
  118420962: eIF-2-alpha kinase GCN2-like isoform X1 [K16196; EC 2.7.11.1]
  118421179: baculoviral IAP repeat-containing protein 6-like [K10586; EC 2.3.2.23]
  118422182: oryzain alpha chain-like [K01365; EC 3.4.22.15]
  118422401: cathepsin L1-like [K01365; EC 3.4.22.15]
  118422574: cathepsin L1-like [K01365; EC 3.4.22.15]
  118422575: cathepsin L1-like [K01365; EC 3.4.22.15]
  118422576: cathepsin L1-like [K01365; EC 3.4.22.15]
  118422580: cathepsin L1-like [K01365; EC 3.4.22.15]
  118422581: cathepsin L1-like [K01365; EC 3.4.22.15]
  118422582: cathepsin L1-like [K01365; EC 3.4.22.15]
  118422947: GTP-binding protein Rheb-like [K07208]
  118423085: polyubiquitin-B-like [K08770]
  118423204: mitogen-activated protein kinase kinase kinase 7-like isoform X1 [K04427; EC 2.7.11.25]
  118423270: autophagy protein 5-like isoform X1 [K08339]
  118423582: synaptosomal-associated protein 29-like [K08509]
  118424156: apoptosis regulator R1-like [K04570]
  118424165: autophagy-related protein 9A-like [K17907]
  118424176: ras-related protein M-Ras-like [K07831]
  118424721: vacuolar protein sorting-associated protein 41 homolog [K20184]
  118425471: myotubularin-related protein 3-like isoform X1 [K18082; EC 3.1.3.48, 3.1.3.64, 3.1.3.95]
  118425715: vam6/Vps39-like protein isoform X1 [K20183]
  118425804: ribosomal protein S6 kinase beta-1-like [K04688; EC 2.7.11.1]
  118425949: mitogen-activated protein kinase 1-like [K04371; EC 2.7.11.24]
  118426055: LOW QUALITY PROTEIN: vacuolar protein sorting-associated protein 33A-like [K20182]
  118426473: vacuole membrane protein 1-like isoform X1 [K21248]
  118426854: lysosome-associated membrane glycoprotein 1-like [K06528]
  118427310: lysosome-associated membrane glycoprotein 1-like [K06528]
  118427381: autophagy-related protein 16-1-like isoform X1 [K17890]
  118427414: cysteine protease ATG4A-like isoform X1 [K08342; EC 3.4.22.-]
  118427437: ras-related GTP-binding protein A [K16185]
  118427727: protein Tube-like [K21249]
  118427776: ubiquitin-like-conjugating enzyme ATG3 [K08343]
  118427888: vacuolar protein sorting-associated protein 16 homolog [K20180]
  118428041: UV radiation resistance-associated protein-like [K21249]
  118428072: inhibitor of nuclear factor kappa-B kinase subunit epsilon-like [K05410; EC 2.7.11.10]
  118428157: immunoglobulin-binding protein 1-like [K17606]
  118428499: tuberin-like [K07207]
  118428714: WD repeat domain phosphoinositide-interacting protein 2-like isoform X1 [K17908]
  118428857: anti-apoptotic protein NR13-like [K04570]
  118428892: 3-phosphoinositide-dependent protein kinase 1-like isoform X1 [K06276; EC 2.7.11.1]
  118429076: regulatory-associated protein of mTOR-like [K07204]
  118429203: DEP domain-containing mTOR-interacting protein-like [K20402]
  118429449: bcl-2-like protein 1 [K04570]
  118429463: WD repeat domain phosphoinositide-interacting protein 3-like [K22991]
  118429712: target of rapamycin complex subunit lst8-like [K08266]
  118429890: uncharacterized protein LOC118429890 isoform X1 [K23282]
  118430016: GTPase HRas [K07828]
  118430302: phosphoinositide 3-kinase regulatory subunit 4-like isoform X1 [K08333; EC 2.7.11.1]
  118430307: phosphatidylinositol 4,5-bisphosphate 3-kinase catalytic subunit delta isoform-like [K00922; EC 2.7.1.153]
  118430400: phosphatidylinositol 4,5-bisphosphate 3-kinase catalytic subunit alpha isoform-like [K00922; EC 2.7.1.153]
  118430523: serine/threonine-protein kinase mTOR-like isoform X1 [K07203; EC 2.7.11.1]
  118430666: gamma-aminobutyric acid receptor-associated protein [K08341]
  118431338: LOW QUALITY PROTEIN: cAMP-dependent protein kinase catalytic subunit alpha-like [K04345; EC 2.7.11.11]
  118431728: 5'-AMP-activated protein kinase catalytic subunit alpha-2-like isoform X1 [K07198; EC 2.7.11.31]
  118431789: cysteine protease ATG4D-like [K08342; EC 3.4.22.-]
  118432047: ubiquitin-like-conjugating enzyme ATG10 [K17888]
  118432310: guanine nucleotide exchange C9orf72-like [K23609]
  118432534: serine/threonine-protein kinase stk11-like [K07298; EC 2.7.11.1]
  118432571: phosphatidylinositol 3-kinase regulatory subunit alpha-like isoform X1 [K02649]

[Compounds on the reference map, across all species]
GDP; GTP; Phosphatidylethanolamine; 1-Phosphatidyl-D-myo-inositol; 1-Phosphatidyl-1D-myo-inositol 3-phosphate; Phosphatidylinositol-3,4,5-trisphosphate

[Related pathways]
  Protein processing in endoplasmic reticulum; Lysosome; mTOR signaling pathway
